Pathway: Mannose type O-glycan biosynthesis - Mycobacterium novum
KEGG pathway mnm00515
Organism: Mycobacterium novum (Prokaryotes > Bacteria > Actinomycetota > Mycobacterium)
Genes are placed on KEGG's reference pathway by orthology. The organism may not use every step.
Only part of this genome's gene assignments is listed here.
Class: Metabolism > Glycan biosynthesis and metabolism

[Reactions]
Dolichyl phosphate D-mannose + [Protein]-L-serine => (Man)1 (Ser/Thr)1. Dolichyl phosphate D-mannose + [Protein]-L-serine <=> Dolichyl phosphate + G13027 (R07620, EC 2.4.1.109). Catalysed by dolichyl-phosphate-mannose-protein mannosyltransferase: pmt (MNVM_08850).
